Carnitine shuttle (peroxisomal) in Homo sapiens
Subsystem of HepG2 (ecModels, cell_lines), a genome-scale metabolic model of Homo sapiens. It holds 7 reactions and 6 genes.

reaction | equation | compartment | EC | gene rule | PMID
HMR_3027 | L-carnitine [cytosol] + malonyl-carnitin [peroxisome] <=> L-carnitine [peroxisome] + malonyl-carnitin [cytosol] | several | - | - | -
HMR_3028 | CoA + malonyl-carnitin <=> L-carnitine + malonyl-CoA | peroxisome | 2.3.1.21 | CPT1A or CPT1B | -
HMR_3030 | CoA + O-acetylcarnitine <=> acetyl-CoA + L-carnitine | peroxisome | 2.3.1.7 | CRAT | -
HMR_3033 | L-carnitine [cytosol] + L-octanoylcarnitine [peroxisome] <=> L-carnitine [peroxisome] + L-octanoylcarnitine [cytosol] | several | - | SLC25A20 or SLC25A29 | -
HMR_3034 | CoA + L-octanoylcarnitine <=> L-carnitine + octanoyl-CoA | peroxisome | 2.3.1.137 | CROT | -
HMR_3035 | L-carnitine [cytosol] + O-propanoylcarnitine [peroxisome] <=> L-carnitine [peroxisome] + O-propanoylcarnitine [cytosol] | several | - | SLC25A20 or SLC25A29 | -
HMR_3037 | CoA + O-propanoylcarnitine <=> L-carnitine + propanoyl-CoA | peroxisome | 2.3.1.137 | CRAT | -